Fatty acid biosynthesis in Papillibacter cinnamivorans DSM 12816

Class: Lipid metabolism. Proteins placed by automatic annotation (unreviewed entries).

Member: beta-ketoacyl-[acyl-carrier-protein] synthase III (EC 2.3.1.180). Genes: fabH (SAMN02745168_1721, A0A1W2AH65)
  malonyl-[ACP] + acetyl-CoA + H(+) = 3-oxobutanoyl-[ACP] + CO2 + CoA [RHEA:12080]
Member: 3-oxoacyl-[acyl-carrier-protein] reductase (EC 1.1.1.100). Genes: SAMN02745168_1725 (A0A1W2AIL0)
  a (3R)-hydroxyacyl-[ACP] + NADP(+) = a 3-oxoacyl-[ACP] + NADPH + H(+) [RHEA:17397]
Member: beta-ketoacyl-[acyl-carrier-protein] synthase I (EC 2.3.1.41); beta-ketoacyl-[acyl-carrier-protein] synthase II (EC 2.3.1.179). Genes: SAMN02745168_1727 (A0A1W2AI58)
  a fatty acyl-[ACP] + malonyl-[ACP] + H(+) = a 3-oxoacyl-[ACP] + holo-[ACP] + CO2 [RHEA:22836]
  (9Z)-hexadecenoyl-[ACP] + malonyl-[ACP] + H(+) = 3-oxo-(11Z)-octadecenoyl-[ACP] + holo-[ACP] + CO2 [RHEA:55040]
Other members. Genes: acpP (SAMN02745168_1000, A0A1W1ZE76), acpP (SAMN02745168_1722, A0A1W2AH54), SAMN02745168_1728 (A0A1W2AHG2)
